XMP biosynthesis via salvage pathway in Macrococcus hajekii

Class: Purine metabolism. Proteins placed by automatic annotation (unreviewed entries).

Sub-pathway: XMP from xanthine
Step 1 of 1: xanthine phosphoribosyltransferase (EC 2.4.2.22). Genes: xpt (ERX37_07625, A0A4R6BK18)
  XMP + diphosphate = xanthine + 5-phospho-alpha-D-ribose 1-diphosphate [RHEA:10800]
